Pathway: Tryptophan metabolism - Phanerochaete carnosa
KEGG pathway pco00380
Organism: Phanerochaete carnosa (Eukaryotes > Fungi > Basidiomycetes > Agaricomycetes)
Projected from a reference pathway through KEGG orthologs, so not all of it need apply to this organism.
Class: Metabolism > Amino acid metabolism

## Tryptophan metabolism, tryptophan => kynurenine => 2-aminomuconate (module M00038, partly present)
1) L-Tryptophan => L-Formylkynurenine. L-Tryptophan + Oxygen <=> L-Formylkynurenine (R00678, EC 1.13.11.52). Catalysed by indoleamine 2,3-dioxygenase: PHACADRAFT_255856.
2) L-Formylkynurenine => L-Kynurenine. Reaction R01959. No gene is listed for this step.
3) L-Kynurenine => 3-Hydroxy-L-kynurenine. L-Kynurenine + Oxygen + NADPH + H+ <=> 3-Hydroxy-L-kynurenine + NADP+ + H2O (R01960, EC 1.14.13.9). Catalysed by kynurenine 3-monooxygenase: PHACADRAFT_94208.
4) 3-Hydroxy-L-kynurenine => 3-Hydroxyanthranilate. 3-Hydroxy-L-kynurenine + H2O <=> 3-Hydroxyanthranilate + L-Alanine (R02668, EC 3.7.1.3). Catalysed by kynureninase: PHACADRAFT_161382.
5) 3-Hydroxyanthranilate => 2-Amino-3-carboxymuconate semialdehyde. 3-Hydroxyanthranilate + Oxygen <=> 2-Amino-3-carboxymuconate semialdehyde (R02665, EC 1.13.11.6). Catalysed by 3-hydroxyanthranilate 3,4-dioxygenase: PHACADRAFT_210871.
6) 2-Amino-3-carboxymuconate semialdehyde => 2-Aminomuconate semialdehyde. Reaction R04323. No gene is listed for this step.
7) 2-Aminomuconate semialdehyde => 2-Aminomuconate. Reaction R03889. No gene is listed for this step.

## Further reactions
5-Hydroxy-L-tryptophan => Serotonin. 5-Hydroxy-L-tryptophan <=> Serotonin + CO2 (R02701, EC 4.1.1.28). Catalysed by aromatic-L-amino-acid/L-tryptophan decarboxylase: PHACADRAFT_253967.
L-Tryptophan => Tryptamine. L-Tryptophan <=> Tryptamine + CO2 (R00685, EC 4.1.1.105, 4.1.1.28). Catalysed by aromatic-L-amino-acid/L-tryptophan decarboxylase: PHACADRAFT_253967.
3-Hydroxyanthranilate => Cinnavalininate. 2 3-Hydroxyanthranilate + 4 Oxygen <=> Cinnavalininate + 2 Superoxide + 2 Hydrogen peroxide + 2 H+ (R02670, EC 1.11.1.6). Catalysed by catalase: PHACADRAFT_254998, PHACADRAFT_259598, PHACADRAFT_132272, PHACADRAFT_84742.
Indole-3-acetaldehyde => Indole-3-acetate. Indole-3-acetaldehyde + NAD+ + H2O <=> Indole-3-acetate + NADH + H+ (R02678, EC 1.2.1.3). Catalysed by aldehyde dehydrogenase (NAD+): PHACADRAFT_144316, PHACADRAFT_196734, PHACADRAFT_258086, PHACADRAFT_212682, PHACADRAFT_250213, PHACADRAFT_179029, PHACADRAFT_146141, PHACADRAFT_258089, PHACADRAFT_258094, PHACADRAFT_196743, PHACADRAFT_210124, PHACADRAFT_258489, PHACADRAFT_251452, PHACADRAFT_144310, PHACADRAFT_153983, PHACADRAFT_246179; aldehyde dehydrogenase family 7 member A1: PHACADRAFT_119267.
(Indol-3-yl)acetamide => Indole-3-acetate. (Indol-3-yl)acetamide + H2O <=> Indole-3-acetate + Ammonia (R03096, EC 3.5.1.4). Catalysed by amidase: PHACADRAFT_254888, PHACADRAFT_179748, PHACADRAFT_203717, PHACADRAFT_248414, PHACADRAFT_252996, PHACADRAFT_83626, PHACADRAFT_254013, PHACADRAFT_27917.
L-Tryptophan => Indolepyruvate. L-Tryptophan + 2-Oxoglutarate <=> Indolepyruvate + L-Glutamate (R00684, EC 2.6.1.27). Catalysed by tryptophan aminotransferase: PHACADRAFT_207395, PHACADRAFT_253130.
L-Formylkynurenine => Formylanthranilate. L-Formylkynurenine + H2O <=> Formylanthranilate + L-Alanine (R03936, EC 3.7.1.3). Catalysed by kynureninase: PHACADRAFT_161382.
L-Kynurenine => Anthranilate. L-Kynurenine + H2O <=> Anthranilate + L-Alanine (R00987, EC 3.7.1.3). Catalysed by kynureninase: PHACADRAFT_161382.
2-Oxoadipate => Glutaryl-CoA. 2-Oxoadipate + CoA + NAD+ <=> Glutaryl-CoA + CO2 + NADH + H+ (R01933, EC 1.2.1.-). Catalysed by dihydrolipoyl dehydrogenase: PHACADRAFT_261612; 2-oxoglutarate dehydrogenase E2 component (dihydrolipoamide succinyltransferase): PHACADRAFT_165777; 2-oxoadipate dehydrogenase E1 component: PHACADRAFT_152038.
Glutaryl-CoA => Crotonoyl-CoA. Glutaryl-CoA + Electron-transferring flavoprotein <=> Crotonoyl-CoA + Reduced electron-transferring flavoprotein + CO2 (R02488, EC 1.3.8.6). Catalysed by glutaryl-CoA dehydrogenase: PHACADRAFT_139333.
Crotonoyl-CoA => (S)-3-Hydroxybutanoyl-CoA. (S)-3-Hydroxybutanoyl-CoA <=> Crotonoyl-CoA + H2O (R03026, EC 4.2.1.17). Catalysed by enoyl-CoA hydratase: PHACADRAFT_254035.
Acetoacetyl-CoA => Acetyl-CoA. 2 Acetyl-CoA <=> CoA + Acetoacetyl-CoA (R00238, EC 2.3.1.9). Catalysed by acetyl-CoA C-acetyltransferase: PHACADRAFT_250270.
5-Hydroxy-L-tryptophan => 5-Hydroxyindolepyruvate. 5-Hydroxy-L-tryptophan + 2-Oxoglutarate <=> 5-Hydroxyindolepyruvate + L-Glutamate (R02700, EC 2.6.1.27). Catalysed by tryptophan aminotransferase: PHACADRAFT_207395, PHACADRAFT_253130.
5-Hydroxy-L-tryptophan => 5-Hydroxy-N-formylkynurenine. 5-Hydroxy-L-tryptophan + Oxygen <=> 5-Hydroxy-N-formylkynurenine (R02702, EC 1.13.11.52). Catalysed by indoleamine 2,3-dioxygenase: PHACADRAFT_255856.
5-Hydroxykynurenine => 5-Hydroxykynurenamine. 5-Hydroxykynurenamine + CO2 <=> 5-Hydroxykynurenine (R04909, EC 4.1.1.28). Catalysed by aromatic-L-amino-acid/L-tryptophan decarboxylase: PHACADRAFT_253967.
5-Hydroxyindoleacetaldehyde => 5-Hydroxyindoleacetate. 5-Hydroxyindoleacetaldehyde + NAD+ + H2O <=> 5-Hydroxyindoleacetate + H+ + NADH (R04903, EC 1.2.1.3). Catalysed by aldehyde dehydrogenase (NAD+): PHACADRAFT_144316, PHACADRAFT_196734, PHACADRAFT_258086, PHACADRAFT_212682, PHACADRAFT_250213, PHACADRAFT_179029, PHACADRAFT_146141, PHACADRAFT_258089, PHACADRAFT_258094, PHACADRAFT_196743, PHACADRAFT_210124, PHACADRAFT_258489, PHACADRAFT_251452, PHACADRAFT_144310, PHACADRAFT_153983, PHACADRAFT_246179; aldehyde dehydrogenase family 7 member A1: PHACADRAFT_119267.
Serotonin => Formyl-5-hydroxykynurenamine. Serotonin + Oxygen <=> Formyl-5-hydroxykynurenamine (R02909, EC 1.13.11.52). Catalysed by indoleamine 2,3-dioxygenase: PHACADRAFT_255856.
Melatonin => Formyl-N-acetyl-5-methoxykynurenamine. Melatonin + Oxygen <=> Formyl-N-acetyl-5-methoxykynurenamine (R03628, EC 1.13.11.52). Catalysed by indoleamine 2,3-dioxygenase: PHACADRAFT_255856.
Melatonin => 6-Hydroxymelatonin. Melatonin + [Reduced NADPH---hemoprotein reductase] + Oxygen <=> 6-Hydroxymelatonin + [Oxidized NADPH---hemoprotein reductase] + H2O (R03629, EC 1.14.14.1). Catalysed by cytochrome P450 / NADPH-cytochrome P450 reductase: PHACADRAFT_153718, PHACADRAFT_213993, PHACADRAFT_139651.

## Other genes on the map
PHACADRAFT_250454: hypothetical protein [K00838; EC 2.6.1.57, 2.6.1.39, 2.6.1.27, 2.6.1.5]
PHACADRAFT_28172: hypothetical protein [K00838; EC 2.6.1.57, 2.6.1.39, 2.6.1.27, 2.6.1.5]
